Vibrio phage vB_VchM-138
========================

Carbohydrate-active enzymes of this genome, by CAZy family (locus or protein name [GenBank protein]).
Taxonomy ID: 1127518
Lineage: Viruses; Duplodnaviria; Heunggongvirae; Uroviricota; Caudoviricetes; Comeauvirus; Comeauvirus cv138
Glycoside Hydrolases (GH) in 1 proteins

GH24
  VchM-138_0065 [AFC22744.1]